Organism: Levilactobacillus paucivorans. Proteins placed by automatic annotation (unreviewed entries).

Sub-pathway: CTP from cytidine
Step 1 of 3: uridine/cytidine kinase (EC 2.7.1.48). Genes: udk (IV54_GL001419, A0A0R2LRU3)
  uridine + ATP = UMP + ADP + H(+) [RHEA:16825]
  cytidine + ATP = CMP + ADP + H(+) [RHEA:24674]

Pathway: CTP biosynthesis via salvage pathway (pyrimidine metabolism) in Levilactobacillus paucivorans.
